Organism: Aegilops umbellulata

Inferred computationally, by protein orthology, from the curated rice pathway; names of forms and residue numbers follow that pathway's proteins.

Steps, following the curated links (steps without a link are placed after those that make their inputs):

Step 1. NADPH + L-Lys + alpha-ketoglutarate-----> SACN + H2O + NADP+
2OG [mitochondrial matrix] + L-Lys [mitochondrial matrix] + NADPH [mitochondrial matrix] => H2O + NADP+ [mitochondrial matrix] + SACN [mitochondrial matrix]
Catalyst: AeUmb.TA1851.r1.4UG0007430 [mitochondrion], saccharopine dehydrogenase (NADP+, L-lysine-forming) activity (EC 1.5.1.8)
Where:
  2OG = 2-oxoglutarate(2-)
  L-Lys = L-lysinium(1+)
  SACN = L-saccharopinate(1-)

Step 2. Saccharopine ---> 2-aminoadipate-6-semialdehyde
H2O + SACN [plastid] + NAD+ [plastid stroma] => 2-aminoadipate-6-semialdehyde [plastid] + L-Glu [plastid stroma] + NADH [plastid stroma]
Catalyst: AeUmb.TA1851.r1.5UG0014500 [plastid], saccharopine dehydrogenase (NAD+, L-glutamate-forming) activity (EC 1.5.1.9)
Where:
  2-aminoadipate-6-semialdehyde = allysine
  L-Glu = L-glutamate(1-)

Step 3. 2-aminoadipate-6-semialdehyde + NAD + H2O ---> alpha-aminoadipate + NADH
H2O + 2-aminoadipate-6-semialdehyde [mitochondrial matrix] + NAD+ [mitochondrial matrix] => alpha-aminoadipate [mitochondrial matrix] + NADH [mitochondrial matrix]
Catalyst: AeUmb.TA1851.r1.5UG0022160 [mitochondrial matrix], L-aminoadipate-semialdehyde dehydrogenase [NAD(P)+] activity (EC 1.2.1.31)
Where:
  alpha-aminoadipate = 2-aminoadipic acid

Step 4. 2-ketoadipate + lipoamide ---> S-glutaryldihydroliopamide + CO2
2-OA + LIPAM => S-glutaryldihydrolipoamide + CO2
Takes place in: mitochondrial matrix
Catalyst: 2-oxoglutarate dehydrogenase E1 component, oxoglutarate dehydrogenase (succinyl-transferring) activity (EC 1.2.4.2)
Where:
  2-OA = 2-oxoadipate(2-)
  LIPAM = lipoamide
  S-glutaryldihydrolipoamide = S(8)-glutaryldihydrolipoamide
  2-oxoglutarate dehydrogenase E1 component = any of AeUmb.TA1851.r1.2UG0046080, AeUmb.TA1851.r1.2UG0014840
Followed by: step 5

Step 5. S-glutaryldihydrolipoamide + succinyl-CoA ----> Glutaryl-CoA + S-succinyldihydrolipoamide
S-glutaryldihydrolipoamide + SUCC-CoA => S-succinyldihydrolipoamide + GL-CoA
Takes place in: mitochondrial matrix
Catalyst: AeUmb.TA1851.r1.2UG0049640, dihydrolipoyllysine-residue succinyltransferase activity (EC 2.3.1.61)
Where:
  SUCC-CoA = succinyl-CoA(5-)
  S-succinyldihydrolipoamide = S(8)-succinyldihydrolipoamide
  GL-CoA = glutaryl-CoA(5-)

Participating genes (6): AeUmb.TA1851.r1.2UG0014840, AeUmb.TA1851.r1.2UG0046080, AeUmb.TA1851.r1.2UG0049640, AeUmb.TA1851.r1.4UG0007430, AeUmb.TA1851.r1.5UG0014500, AeUmb.TA1851.r1.5UG0022160

These steps make up the pathway: Lysine degradation II
Plant Reactome R-AUM-1119365

Parent pathway: Amino acid catabolism